MapMan bin: Carbohydrate metabolism > starch metabolism > biosynthesis > starch synthase activities > starch synthase (SSIII)
Species: Populus trichocarpa
Database: MapMan bin assignment (PLAZA 5.0)
Identifier: 3.2.2.4.3
Parent bin: Carbohydrate metabolism > starch metabolism > biosynthesis > starch synthase activities

Genes assigned to this bin (1):
- LOC7479050 (starch synthase 3, chloroplastic/amyloplastic)
